L-arabinose degradation via L-ribulose in Paenibacillus algorifonticola

Class: Carbohydrate degradation. Proteins placed by automatic annotation (unreviewed entries).

Sub-pathway: D-xylulose 5-phosphate from L-arabinose (bacterial route)
Step 1 of 3: L-arabinose isomerase (EC 5.3.1.4). Genes: araA (SAMN04487969_106107, A0A1I2D5V0)
  beta-L-arabinopyranose = L-ribulose [RHEA:14821]
